# Bacterial chemotaxis - Deinococcus taeanensis
KEGG pathway dtae02030
Organism: Deinococcus taeanensis (Prokaryotes > Bacteria > Deinococcota > Deinococcus)
Projected from a reference pathway through KEGG orthologs, so not all of it need apply to this organism.
Class: Cellular Processes > Cell motility

Chemotaxis is the process by which cells sense chemical gradients in their environment and then move towards more favorable conditions. In chemotaxis, events at the receptors control autophosphorylation of the CheA histidine kinase, and the phosphohistidine is the substrate for the response regulator CheY, which catalyzes the transfer of the phosphoryl group to a conserved aspartate. The resulting CheY-P can interact with the switch mechanism in the motor. This interaction causes a change in behavior, such as in direction or speed of rotation of flagella.

Genes:
LAJ19_03590: chemotaxis protein CheB [K03412; EC 3.1.1.61, 3.5.1.44]
LAJ19_10155: protein-glutamate O-methyltransferase CheR [K00575; EC 2.1.1.80]
